Organism: Homo sapiens

Components:
- TMEM129 (E3 ubiquitin-protein ligase TM129, UniProt A0AVI4)
- KCNA2 (Potassium voltage-gated channel subfamily A member 2, UniProt P16389)
- SLC12A5 (Solute carrier family 12 member 5, UniProt Q9H2X9)
- UTS2R (Urotensin-2 receptor, UniProt Q9UKP6)

hu.MAP: huMAP3_06346.1
Evidence: machine learning method evidence used in automatic assertion (ECO:0008004)

Complex: Predicted complex KCNA2-SLC12A5-TMEM129-UTS2R
Complex Portal accession: CPX-23890